EMBL GEMs Pacificimonas flava JLT2015, a genome-scale metabolic model of Pacificimonas flava JLT2015: subsystems with one or two reactions
The model file names no subsystems; reactions are grouped by the subsystem or pathway that their identifiers have in BiGG, VMH, KEGG or MetaCyc, so a group may be only a fragment of its pathway.

Benzoate degradation
1. 3-oxoadipyl-CoA thiolase (3OXCOAT), EC 2.3.1.174
   Coenzyme A + 3-Oxoadipyl-CoA -> Acetyl-CoA + Succinyl-CoA  (cytosol)
   Genes: WP_008601339.1

Nucleotide Metabolism
1. Adenylate kinase (Inorganic triphosphate) (ADK2), EC 2.7.4.3
   AMP + Inorganic triphosphate <-> ADP + Diphosphate  (cytosol)
   Genes: WP_008603022.1
2. CTP synthase  NH3 (CTPS1), EC 6.3.4.2
   ATP + Ammonium + UTP -> ADP + CTP + 2 H+ + Phosphate  (cytosol)
   Genes: WP_008599964.1

Nucleotides
1. Adenylate kinase (d form) (ADKd)
   DAMP + DATP <-> 2 DADP  (cytosol)
   Genes: WP_008603022.1
2. Sulfate adenylyltransferase (SADT), EC 2.7.7.4
   ATP + H+ + Sulfate -> Adenosine 5'-phosphosulfate + Diphosphate  (cytosol)
   Genes: WP_008599364.1 and WP_078056107.1

Coenzymes and prosthetic groups
1. 4 amino 5 hydroxymethyl 2 methylpyrimidine synthetase (AHMMPS_1)
   5-amino-1-(5-phospho-D-ribosyl)imidazole + H2O -> 4-Amino-5-hydroxymethyl-2-methylpyrimidine + Glycolaldehyde + 0.5 O2 + Phosphate  (cytosol)
   Genes: WP_008601796.1

Purine metabolism (De novo)
1. Phosphoribosylaminoimidazole carboxylase  ATP dependent (AIRC1)
   5-amino-1-(5-phospho-D-ribosyl)imidazole + ATP + CO2 + H2O -> 5-amino-1-(5-phospho-D-ribosyl)imidazole-4-carboxylate + ADP + 2 H+ + Phosphate  (cytosol)
   Genes: WP_008601618.1 and WP_008601620.1

IMP Biosynthesis
1. Phosphoribosylaminoimidazole carboxylase (AIRCr), EC 4.1.1.21
   5-amino-1-(5-phospho-D-ribosyl)imidazole + CO2 <-> 5-amino-1-(5-phospho-D-ribosyl)imidazole-4-carboxylate + H+  (cytosol)
   Genes: WP_008601618.1 and WP_008601620.1

Stickland Reaction
1. D-alanine transaminase (ALATA_D), EC 2.6.1.21
   2-Oxoglutarate + D-Alanine <-> D-Glutamate + Pyruvate  (cytosol)
   Genes: WP_008600418.1

Glycerolipid metabolism
1. Alcohol dehydrogenase  glycerol  NADP (ALCD19y), EC 1.1.1.72
   D-Glyceraldehyde + H+ + Nicotinamide adenine dinucleotide phosphate - reduced -> Glycerol + Nicotinamide adenine dinucleotide phosphate  (cytosol)
   Genes: WP_008600643.1

Redox Metabolism
1. Peroxidase (multiple substrates) (PRDX), EC 1.11.1.7
   Hydrogen peroxide + Methanol -> Formaldehyde + 2 H2O  (cytosol)
   Genes: WP_008602337.1
2. Aldehyde dehydrogenase  formaldehyde  NAD (ALDD1), EC 1.2.1.46
   Formaldehyde + H2O + Nicotinamide adenine dinucleotide -> Formate + 2 H+ + Nicotinamide adenine dinucleotide - reduced  (cytosol)
   Genes: WP_008601711.1

beta-Alanine metabolism
1. B alanine pyruvate aminotransferase (APATr), EC 2.6.1.18
   Beta-Alanine + Pyruvate <-> L-Alanine + Malonate semialdehyde  (cytosol)

Glycine, serine and threonine metabolism
1. Betaine-aldehyde dehydrogenase (BETALDHx), EC 1.2.1.8
   Betaine aldehyde + H2O + Nicotinamide adenine dinucleotide -> Glycine betaine + 2 H+ + Nicotinamide adenine dinucleotide - reduced  (cytosol)
   Genes: WP_008603823.1
2. Glycine-cleavage complex (GCCa), EC 1.4.4.2
   Glycine + H+ + Lipoylprotein -> CO2 + S Aminomethyldihydrolipoylprotein  (cytosol)
   Genes: (WP_008600083.1 and WP_008600084.1) or (WP_008600083.1 and WP_008600084.1 and WP_038281556.1)

Alternate Carbon and Nitrogen source, Amines and Polyamines Metabolism
1. Betaine-aldehyde dehydrogenase (BETALDHy), EC 1.2.1.8
   Betaine aldehyde + H2O + Nicotinamide adenine dinucleotide phosphate -> Glycine betaine + 2 H+ + Nicotinamide adenine dinucleotide phosphate - reduced  (cytosol)
   Genes: WP_008603823.1
2. CHOLINE-SULFATASE-RXN (CHOLSH), EC 3.1.6.6
   H2O + Choline sulfate -> Choline + H+ + Sulfate  (cytosol)
   Genes: WP_008600246.1

Aromatic Compounds Degradation, B Ketoadipate pathway
1. Benzoate 1,2-dioxygenase (BZ12DOX), EC 1.14.12.10
   H+ + Nicotinamide adenine dinucleotide - reduced + O2 + Benzoate -> Nicotinamide adenine dinucleotide + Cis-1,2-Dihydroxycyclohexa-3,5-diene-1-carboxylate  (cytosol)
2. 1,2-dihydrodihydroxybenzoate dehydrogenase (BZDIOLDH), EC 1.3.1.25
   Nicotinamide adenine dinucleotide + Cis-1,2-Dihydroxycyclohexa-3,5-diene-1-carboxylate -> CO2 + Nicotinamide adenine dinucleotide - reduced + Catechol  (cytosol)
   Genes: WP_008600017.1

Aromatic Compounds Degradation, Toluene Pathway
1. Catechol 2 3 dioxygenase (CAT23DOX), EC 1.13.11.2
   O2 + Catechol -> 2-Hydroxymuconate semialdehyde  (cytosol)
2. 2 hydroxymuconic semi aldehyde (HMSH), EC 3.7.1.9
   H2O + 2-Hydroxymuconate semialdehyde -> Formate + 2 H+ + 2-Oxopent-4-enoate  (cytosol)
   Genes: WP_008601812.1

Other Amino Acid Metabolism
1. Choline dehydrogenase (CHOLD), EC 1.1.1.1
   Choline + Nicotinamide adenine dinucleotide -> Betaine aldehyde + H+ + Nicotinamide adenine dinucleotide - reduced  (cytosol)
   Genes: WP_008602824.1 or WP_008603009.1
2. G glutamyltransferase (GTMLT), EC 2.3.2.2
   L-Alanine + Reduced glutathione -> Cys-Gly + 5 L Glutamyl L alanine  (cytosol)
   Genes: WP_008601360.1 and WP_008601387.1

Purine metabolism
1. Deoxyadenosine kinase (DADNK), EC 2.7.1.76
   ATP + Deoxyadenosine -> ADP + DAMP + H+  (cytosol)
2. Deoxyguanosine kinase (DGNSK), EC 2.7.1.113, 2.7.1.145, 2.7.1.74
   ATP + Deoxyguanosine -> ADP + DGMP + H+  (cytosol)

Pyrimidine metabolism
1. DCTP deaminase (DCTPD2), EC 3.5.4.13
   CTP + H+ + H2O -> Ammonium + UTP  (cytosol)
   Genes: WP_038281506.1
2. ITP:cytidine 5'-phosphotransferase (ITCY), EC 2.7.1.48
   Cytidine + ITP -> CMP + H+ + IDP  (cytosol)

Secondary transporters
1. 2-dehydro-3-deoxy-D-gluconate transport via proton symport, reversible (DDGLCNt2r)
   2-Dehydro-3-deoxy-D-gluconate [extracellular space] + H+ [extracellular space] <-> 2-Dehydro-3-deoxy-D-gluconate [cytosol] + H+ [cytosol]
2. D sorbitol transport in via proton symport (SBTt2)
   H+ [extracellular space] + D-Sorbitol [extracellular space] -> H+ [cytosol] + D-Sorbitol [cytosol]
   Genes: WP_008602177.1

Folate biosynthesis
1. Dihydroneopterin aldolase (DHNPA_1)
   Dihydroneopterin -> Glycolaldehyde + 2 Amino 4 hydroxy 6 hydroxymethyl 7 8 dihydropteridine  (cytosol)
2. Dihydropteroate synthase (DHPS)
   4-Aminobenzoate + 2 Amino 4 hydroxy 6 hydroxymethyl 7 8 dihydropteridine -> Dihydropteroate + H2O  (cytosol)
   Genes: WP_008603844.1

Tetrahydrobiopterin
1. 6,7-dihydropteridine reductase (DHPR), EC 1.5.1.34
   H+ + Nicotinamide adenine dinucleotide - reduced + 6,7-Dihydrobiopterin -> Nicotinamide adenine dinucleotide + Tetrahydrobiopterin  (cytosol)

Fatty Acid Metabolism
1. FAS200
   3 H+ + Malonyl-CoA + 2 Nicotinamide adenine dinucleotide phosphate - reduced + Octadecanoate (n-C18:0) -> CO2 + Coenzyme A + H2O + 2 Nicotinamide adenine dinucleotide phosphate + Arachidic acid  (cytosol)

Methane metabolism
1. Formate dehydrogenase (FDH), EC 1.2.1.2
   Formate + Nicotinamide adenine dinucleotide -> CO2 + Nicotinamide adenine dinucleotide - reduced  (cytosol)
   Genes: WP_008600316.1 and WP_008600318.1

Photosynthesis
1. Ferredoxin---NADP+ reductase (FNOR), EC 1.18.1.2
   H+ + Nicotinamide adenine dinucleotide phosphate + 2 Reduced ferredoxin <-> Nicotinamide adenine dinucleotide phosphate - reduced + 2 Oxidized ferredoxin  (cytosol)

Respiratory chain
1. FRDO, EC 1.18.1.2
   Nicotinamide adenine dinucleotide phosphate + Reduced ferredoxin <-> H+ + Nicotinamide adenine dinucleotide phosphate - reduced + Oxidized ferredoxin  (cytosol)
   Genes: WP_008600423.1 and WP_008600424.1

Glycolysis
1. GADktpp, EC 1.1.99.3
   Flavin adenine dinucleotide oxidized [cytosol] + D-Gluconate [periplasm] <-> Flavin adenine dinucleotide reduced [cytosol] + 2-Dehydro-D-gluconate [periplasm]

One carbon pool by folate
1. Glycine cleavage complex (GCCb), EC 2.1.2.10
   5,6,7,8-Tetrahydrofolate + S Aminomethyldihydrolipoylprotein -> 5,10-Methylenetetrahydrofolate + Ammonium + Dihydrolipolprotein  (cytosol)

Galactose metabolism
1. Beta-glucuronidase (tryptophanyl) (GLCAASE3)
   H2O + Tryptophanyl-beta-D-glucuronide -> D-Glucuronate + H+ + L-Tryptophan  (cytosol)
2. Glucuronosyltransferase (tryptophanyl) (GLCURT)
   L-Tryptophan + UDP-D-glucuronate <-> UDP + Tryptophanyl-beta-D-glucuronide  (cytosol)

Glyoxylate Metabolism
1. Glycolate dehydrogenase (NAD) (GLYCLTDx), EC 1.1.1.79
   Glyoxylate + H+ + Nicotinamide adenine dinucleotide - reduced -> Glycolate + Nicotinamide adenine dinucleotide  (cytosol)
   Genes: WP_008599535.1
2. Glycolate dehydrogenase (NADP) (GLYCLTDy), EC 1.1.1.79
   Glyoxylate + H+ + Nicotinamide adenine dinucleotide phosphate - reduced -> Glycolate + Nicotinamide adenine dinucleotide phosphate  (cytosol)
   Genes: WP_008599535.1

Butanoate metabolism
1. HCO3 equilibration reaction (HCO3E), EC 4.2.1.1
   CO2 + H2O <-> H+ + Bicarbonate  (cytosol)
   Genes: WP_008602515.1 or WP_008603502.1 or WP_008603503.1 (can also be spontaneous)

Terpenoid backbone biosynthesis
1. Hydroxymethylglutaryl-CoA lyase (HMGL), EC 4.1.3.4
   Hydroxymethylglutaryl CoA -> Acetoacetate + Acetyl-CoA  (cytosol)
   Genes: WP_008600296.1

Starch and sucrose metabolism
1. Alpha glucosidase (MALT), EC 3.2.1.20
   H2O + Maltose -> 2 D-Glucose  (cytosol)
   Genes: WP_008602618.1

Inositol phosphate metabolism
1. Myo Inositol 1 phosphate synthase (MI1PS), EC 5.5.1.4
   D-Glucose 6-phosphate -> 1D-myo-Inositol 1-phosphate  (cytosol)
   Genes: WP_008600115.1 or WP_008600898.1

1 2 Propanediol Catabolism
1. Methylmalonate-semialdehyde dehydrogenase (propanol) (MMSAD2), EC 1.2.1.87
   Coenzyme A + Nicotinamide adenine dinucleotide + Propanal <-> H+ + Nicotinamide adenine dinucleotide - reduced + Propanoyl-CoA  (cytosol)
   Genes: WP_008600371.1

Inositol Metabolism
1. Methylmalonate-semialdehyde dehydrogenase (malonic semialdehyde) (MMSAD3), EC 1.2.1.27
   Coenzyme A + Malonate semialdehyde + Nicotinamide adenine dinucleotide -> Acetyl-CoA + CO2 + Nicotinamide adenine dinucleotide - reduced  (cytosol)
   Genes: WP_008600371.1

Propanoate metabolism
1. (S)-Methylmalonate semialdehyde:NAD+ oxidoreductase (CoA-propanoylating) (MMTSAO), EC 1.2.1.27
   Coenzyme A + Nicotinamide adenine dinucleotide + (S)-Methylmalonate semialdehyde -> CO2 + Nicotinamide adenine dinucleotide - reduced + Propanoyl-CoA  (cytosol)
2. Propionyl-CoA carboxylase (PPCOAC), EC 6.4.1.3
   ATP + Bicarbonate + Propanoyl-CoA -> ADP + H+ + (S)-Methylmalonyl-CoA + Phosphate  (cytosol)
   Genes: WP_008599910.1

Membrane bioenergetics
1. NADH dehydrogenase  Menaquinone 7  no proton (NADH4)
   H+ + Nicotinamide adenine dinucleotide - reduced + Menaquinone 7 -> Nicotinamide adenine dinucleotide + Menaquinol 7  (cytosol)
   Genes: WP_008600018.1
2. Nitrate reductase (NTR3B)
   2 H+ [cytosol] + Nitrate [cytosol] + Menaquinol 7 [cytosol] -> H2O [cytosol] + Nitrite [cytosol] + 2 H+ [extracellular space] + Menaquinone 7 [cytosol]

Other
1. Ammomnium proton dissociation (NH3c)
   H+ + Ammonia <-> Ammonium  (cytosol)
   Genes: none (spontaneous)

Biomass and maintenance functions
1. Nucleoside-triphosphatase (ATP) (NTP1), EC 3.6.4.9
   ATP + H2O -> ADP + H+ + Phosphate  (cytosol)
   Genes: WP_008601686.1 or WP_038281058.1
2. ATP maintenance requirement (ATPM), EC 3.6.1.15, 3.6.1.3, 3.6.1.5
   ATP + H2O -> ADP + H+ + Phosphate  (cytosol)
   Genes: none (spontaneous)

Nitrite metabolism
1. NTRARz
   Nitrate + Reduced thioredoxin -> H2O + Nitrite + Oxidized thioredoxin  (cytosol)
   Genes: WP_008599554.1

Glutathione metabolism
1. 5-Oxoproline amidohydrolase (ATP-hydrolysing) (ir) (OPAH), EC 3.5.2.9
   ATP + 2 H2O + 5-Oxoproline -> ADP + L-Glutamate + H+ + Phosphate  (cytosol)
   Genes: WP_008600825.1

Homogentisate Pathway
1. L-Phenylalanine,tetrahydrobiopterin:oxygen oxidoreductase (4-hydroxylating) Phenylalanine, tyrosine and tryptophan biosynthesis EC:1.14.16.1 (PHETHPTOX)
   O2 + L-Phenylalanine + Tetrahydrobiopterin -> H2O + L-Tyrosine + 6,7-Dihydrobiopterin  (cytosol)
   Genes: WP_008602377.1

Respiration
1. Polyphosphate kinase (PPK2r)
   ATP + Diphosphate -> ADP + Inorganic triphosphate  (cytosol)
   Genes: WP_008599710.1 or WP_008600200.1
2. Polyphosphate kinase (PPKr)
   ATP + Phosphate -> ADP + Diphosphate  (cytosol)
   Genes: WP_008600200.1

Vitamin B6 metabolism
1. Pyridoxine oxidase (PYDXNO), EC 1.4.3.5
   O2 + Pyridoxine -> Hydrogen peroxide + Pyridoxal  (cytosol)
   Genes: WP_008599954.1 or WP_038282295.1

Pyridoxine Metabolism
1. Pyridoxal oxidase (PYDXO), EC 1.4.3.5
   2 Hydrogen peroxide + Pyridoxamine -> 2 H2O + Ammonium + 0.5 O2 + Pyridoxal  (cytosol)
   Genes: WP_038282295.1

Glyoxylate and dicarboxylate metabolism
1. Serine-glyoxilate aminotransferase (SPT_syn), EC 2.6.1.45
   Glyoxylate + L-Serine <-> Glycine + Hydroxypyruvate  (cytosol)

Oxidoreduction of electron transfer metabolites
1. Succinyl-coA reductase (NADPH) (SSCOARy), EC 1.2.1.76
   H+ + Nicotinamide adenine dinucleotide phosphate - reduced + Succinyl-CoA <-> Coenzyme A + Nicotinamide adenine dinucleotide phosphate + Succinic semialdehyde  (cytosol)
   Genes: WP_008599673.1

SUCC transport
1. Succinate transport via ABC system (SUCCabc)
   ATP [cytosol] + H2O [cytosol] + Succinate [extracellular space] -> ADP [cytosol] + H+ [cytosol] + Phosphate [cytosol] + Succinate [cytosol]
   Genes: WP_051051183.1

SUC transport
1. Sucrose transport in via ABC transport (SUCRabc)
   ATP [cytosol] + H2O [cytosol] + Sucrose [extracellular space] -> ADP [cytosol] + H+ [cytosol] + Phosphate [cytosol] + Sucrose [cytosol]

Sulfur metabolism
1. Sulfite reductase (menaquinol) periplasmic (SULR2pp)
   3 Menaquinol 8 [cytosol] + 2 H+ [periplasm] + Sulfite [periplasm] -> 3 Menaquinone 8 [cytosol] + 3 H2O [periplasm] + Hydrogen sulfide [periplasm]

Cofactor and Prosthetic Group Metabolism
1. Hydrogen peroxide reductase (thioredoxin) (THIORDXi), EC 1.11.1.16
   Hydrogen peroxide + Reduced thioredoxin -> 2 H2O + Oxidized thioredoxin  (cytosol)
   Genes: WP_008601509.1 and WP_008603089.1

Thiamine metabolism
1. Thiaminase (TMN), EC 3.5.99.2
   H2O + Thiamin -> 4-Amino-5-hydroxymethyl-2-methylpyrimidine + 4-Methyl-5-(2-hydroxyethyl)-thiazole + H+  (cytosol)

Aminosugar metabolism
1. UDP-N-acetyl-D-glucosamine 2-epimerase (Hydrolysis) (UAG2EMA), EC 5.1.3.7
   H2O + UDP-N-acetyl-D-glucosamine -> N-Acetyl-D-mannosamine + H+ + UDP  (cytosol)
   Genes: WP_008602277.1